Pentose and glucuronate interconversions in Mesorhizobium amorphae CCNWGS0123
Subsystem of KBase model GCF_001686985.1, a genome-scale metabolic model of Mesorhizobium amorphae CCNWGS0123. It holds 10 reactions and 13 genes.
The model file names no subsystems; reactions are grouped by the subsystem or pathway that their identifiers have in BiGG, VMH, KEGG or MetaCyc, so a group may be only a fragment of its pathway.

1. Xylitol:NAD+ 2-oxidoreductase (D-xylulose-forming) (rxn01385_c0), EC 1.1.1.9
   NAD + Xylitol <=> NADH + H+ + D-Lyxulose  (cytosol)
   Genes: A6B35_RS10355

2. ATP:D-xylulose 5-phosphotransferase (rxn01199_c0), EC 2.7.1.17
   ATP + D-Lyxulose <=> ADP + H+ + D-Xylulose5-phosphate  (cytosol)
   Genes: A6B35_RS06075 and A6B35_RS11245

3. D-xylose aldose-ketose-isomerase (rxn01044_c0), EC 5.3.1.5
   Xylose <=> D-Lyxulose  (cytosol)
   Genes: A6B35_RS06085

4. UTP:alpha-D-glucose-1-phosphate uridylyltransferase (rxn00213_c0), EC 2.7.7.9
   UTP + Glucose-1-phosphate <=> PPi + UDP-glucose  (cytosol)
   Genes: A6B35_RS06635 and A6B35_RS27975

5. D-altronate hydro-lyase (2-dehydro-3-deoxy-D-gluconate-forming) (rxn01122_c0), EC 4.2.1.7
   D-Altronate => H2O + 2-keto-3-deoxygluconate  (cytosol)
   Genes: A6B35_RS29195

6. D-Mannonate:NAD+ 5-oxidoreductase (rxn01775_c0), EC 1.1.1.57
   NAD + D-Mannonate <=> NADH + H+ + D-Fructuronate  (cytosol)
   Genes: A6B35_RS02490 and A6B35_RS28590

7. L-Arabitol:NADP+ 1-oxidoreductase (rxn01291_c0), EC 1.1.1.21
   NADP + L-Lyxitol <=> NADPH + H+ + L-Arabinose  (cytosol)
   Genes: A6B35_RS14785

8. D-mannonate hydro-lyase (rxn03885_c0), EC 4.2.1.8
   D-Mannonate => H2O + 2-keto-3-deoxygluconate  (cytosol)
   Genes: A6B35_RS17570

9. Ribitol:NAD+ 2-oxidoreductase (rxn01383_c0), EC 1.1.1.56
   NAD + Ribitol <=> NADH + H+ + D-Ribulose  (cytosol)
   Genes: A6B35_RS10310

10. ATP:D-ribulose 5-phosphotransferase (rxn01114_c0), EC 2.7.1.16, 2.7.1.47
   ATP + D-Ribulose <=> ADP + H+ + D-Ribulose5-phosphate  (cytosol)
   Genes: A6B35_RS05540

Genes: A6B35_RS10355, A6B35_RS06075, A6B35_RS11245, A6B35_RS05540, A6B35_RS06085, A6B35_RS06635, A6B35_RS27975, A6B35_RS29195, A6B35_RS02490, A6B35_RS28590, A6B35_RS14785, A6B35_RS17570, A6B35_RS10310